Organism: Teichococcus rhizosphaerae. Proteins placed by automatic annotation (unreviewed entries).

Member: acyl phosphate:glycerol-3-phosphate acyltransferase (EC 2.3.1.275). Genes: plsY (CR162_00855, A0A2C7AI82)
  an acyl phosphate + sn-glycerol 3-phosphate = a 1-acyl-sn-glycero-3-phosphate + phosphate [RHEA:34075]
Member: phosphate acyltransferase (EC 2.3.1.274). Genes: plsX (CR162_00370, A0A2C7AH33)
  a fatty acyl-[ACP] + phosphate = an acyl phosphate + holo-[ACP] [RHEA:42292]

Pathway: phospholipid metabolism (lipid metabolism) in Teichococcus rhizosphaerae.
